AMP biosynthesis via de novo pathway in Corynebacterium endometrii

Class: Purine metabolism. Proteins placed by automatic annotation (unreviewed entries).

Sub-pathway: AMP from IMP
Step 1 of 2: adenylosuccinate synthase (EC 6.3.4.4). Genes: purA (CENDO_10210, A0A4P7QJP8)
  IMP + L-aspartate + GTP = N(6)-(1,2-dicarboxyethyl)-AMP + GDP + phosphate + 2 H(+) [RHEA:15753]
Step 2 of 2: adenylosuccinate lyase (EC 4.3.2.2). Genes: purB (CENDO_09585, A0A4P7QHH8)
  N(6)-(1,2-dicarboxyethyl)-AMP = fumarate + AMP [RHEA:16853]
  (2S)-2-[5-amino-1-(5-phospho-beta-D-ribosyl)imidazole-4-carboxamido]succinate = 5-amino-1-(5-phospho-beta-D-ribosyl)imidazole-4-carboxamide + fumarate [RHEA:23920]
